MapMan bin: Protein homeostasis > ubiquitin-proteasome system > 26S proteasome > 20S core particle > assembly > PAC1-PAC2 assembly chaperone dimer
Species: Glycine max
Database: MapMan bin assignment (MapMan store resource 533)
Identifier: 19.2.5.1.3.1
Parent bin: Protein homeostasis > ubiquitin-proteasome system > 26S proteasome > 20S core particle > assembly
Child terms with annotated genes: Protein homeostasis > ubiquitin-proteasome system > 26S proteasome > 20S core particle > assembly > PAC1-PAC2 assembly chaperone dimer > component PAC1 (2); Protein homeostasis > ubiquitin-proteasome system > 26S proteasome > 20S core particle > assembly > PAC1-PAC2 assembly chaperone dimer > component PAC2 (2)

Protein homeostasis > ubiquitin-proteasome system > 26S proteasome > 20S core particle > assembly > PAC1-PAC2 assembly chaperone dimer > component PAC1 (2):
- LOC100783236 (peroxidase 11)
- LOC100789132 (uncharacterized LOC100789132)

Protein homeostasis > ubiquitin-proteasome system > 26S proteasome > 20S core particle > assembly > PAC1-PAC2 assembly chaperone dimer > component PAC2 (2):
- LOC100812348 (proteasome assembly chaperone 2)
- LOC100799566 (proteasome assembly chaperone 2)
